oxidized GTP and dGTP detoxification

Organism: Brassica oleracea var. oleracea
Source: Boleracea_oleraceaCyc enzyme list, placed on PMN pathways by enzyme name (computationally predicted pathway/genome database)

Reactions in order:
1. GTP + 2 hydroxyl radical => 8-oxo-GTP + H2O (RXN-11409; spontaneous)
2. 8-oxo-GTP + H2O => H+ + 8-oxo-GMP + diphosphate (EC 3.6.1.55; RXN-11397)
   no enzyme is linked to this step in the database
3. dGTP + 2 hydroxyl radical => 8-oxo-dGTP + H2O (RXN-11410; spontaneous)
4. 8-oxo-dGTP + H2O => H+ + 8-oxo-dGMP + diphosphate (EC 3.6.1.55; RXN-11396)
   enzyme: 8-oxo-dGTP diphosphatase, encoded by Bo2g061190

Genes (1): Bo2g061190

Identifier: PWY-6502
Synonyms: oxidized GTP and dGTP detoxification I; oxidized guanosine triphosphate and deoxyguanosine triphosphate detoxification I; 8-oxo-7,8-dihydro-guanosine-triphosphate and 8-oxo-7,8-dihydro-deoxyguanosine-triphosphate I
Pathway class: Metabolic Clusters; 8-oxo-GTP and 8-oxo-dGTP Detoxification
Evidence in the reference record: experimental

Summary (from the reference record of this pathway):
General background Maintenance of genomic and transcriptomic integrity is a vital goal of all organisms. Cells are often subjected to reactive oxygen species (ROS), such as hydroxyl radical, that can arise from due to oxidative stress, ionizing radiation, and certain aspects of normal cellular metabolism. These ROS can modify nucletide bases and cause problems during DNA replication and RNA transcription. This damage can occur on free nucleotides or in the context of DNA or RNA macromolecules. Organisms have evolved several strategies for trying to combat the damage that can be caused by oxidative stress, including this pathway that is involved in eliminating a source of potentially mutagenic nucleotides before they can be used for DNA replication or mRNA transcription. Oxidation of the free GTP and dGTP can occur spontaneously in cells when a hydroxyl radical attacks the C8 position of the purine base guanine [PMID 16863995]. If the 8-oxo-7,8-dihydro-2'-dGTP is incorporated into DNA, it can mispair with a C or an A and lead to G:C ->T:A or A:T -> C:G transversions respectively, although the A:T to C:G transversion seems to be more common in vivo ([PMID 1309939]). Similarly, an 8-oxo-7,8-dihydro-2'-GTP can be incorrectly incorporated opposite an adenosine residue during RNA transcription [PMID 17804481]. To prevent these errors, a Nudix hydrolase acts to remove a pyrophophate group from the oxidized nucelotides, thus, rendering them incompetent for incorporation into DNA or RNA. It is important to note that there is evidence from humans that 8-oxo-7,8-dihydro-2'-dGMP cannot be re-phosphorylated by the guanylate kinase enzyme [PMID 7819228]. Oxidized (d)GTP appears to be a potentially major source of genetic lesions. Both mutant E.coli and eukaryotes show marked increases in DNA and RNA errors when this pathway is blocked. And the errors caused by the failure of this pathway may be linked to cancer and other DNA-damage related diseases [PMID 1309939, 17804481]. About this pathway The ROS-induced steps shown in this pathway occur spontaneously. The subsequent de-toxification of the damaged free nucleotides is carried out by the members of the Nudix family of hydrolases. MutT from E.coli was the first characterized protein shown to have this protective pyrophosphatase activity [PMID 9311918]. Homologs of this protein have been functionally characterized in species as distantly related as humans [PMID 1332067], the yeast S. cerevisiae [PMID 15475388], and Arabidopsis plants [PMID 15878881, 17804481] suggesting that this is a widely conserved pathway for preventing genomic and transcriptomic errors in the presence of ROS. In humans, 8-oxo-dGMP is further degraded to 8-oxo-deoxyguanosine which can exit through the cell membrane, and end up in the urine where it is used as a diagnostic measurement of oxidative stress [PMID 7819228]. It is unclear what downstream steps are used to remove or recycle 8-oxo-GMP or 8-oxo-dGMP in other organisms.
